Glyoxylate cycle in Thielaviopsis punctulata

Class: Carbohydrate metabolism. Proteins placed by automatic annotation (unreviewed entries).

Sub-pathway: (S)-malate from isocitrate
Step 2 of 2: malate synthase (EC 2.3.3.9). Genes: TD95_004634 (A0A0F4ZJ94)
  glyoxylate + acetyl-CoA + H2O = (S)-malate + CoA + H(+) [RHEA:18181]
